MapMan bin: Protein translocation > chloroplast > inner envelope Sec2 post-import insertion system > component SecY2
Species: Cenchrus purpureus
Database: MapMan bin assignment (PLAZA 5.0)
Identifier: 23.1.4.2
Parent bin: Protein translocation > chloroplast > inner envelope Sec2 post-import insertion system

Genes assigned to this bin (1):
- GWHGAORA037851
